Organism: Jonquetella anthropi DSM 22815, genome GCF_000237805.1 (Synergistota); 1 of 6 orthologous groups of one pathway present.

- PpsA, Phosphoenolpyruvate synthase/pyruvate phosphate dikinase (COG0574; EC 2.7.9.1;EC 2.7.9.2): JONANDRAFT_RS04215 (WP_008522912.1, 785 aa)
Not found in this genome: PckA (COG1866), PckG (COG1274), Fbp (COG0158), FbpC (COG3855), SuhB (COG0483)

Pathway or system: Gluconeogenesis.
